Bacillus anthracis Parent1

Carbohydrate-active enzymes of this genome, by CAZy family (locus or protein name [GenBank protein]).
Taxonomy ID: 1392
Lineage: cellular organisms; Bacteria; Bacillati; Bacillota; Bacilli; Caryophanales; Bacillaceae; Bacillus; Bacillus cereus group
Glycoside Hydrolases (GH) in 26 proteins; GlycosylTransferases (GT) in 44 proteins; Polysaccharide Lyases (PL) in 1 proteins; Carbohydrate Esterases (CE) in 11 proteins; Auxiliary Activitys (AA) in 2 proteins; Carbohydrate-Binding Modules (CBM) in 15 proteins

GH4 (1): AOQ80_26535 [ANR12902.1]
GH8 (1): AOQ80_13200 [ANR10399.1]
GH13 (5): AOQ80_20550 [ANR11784.1]; AOQ80_02070 [ANR08372.1]; AOQ80_17280 [ANR11154.1]; AOQ80_03435 [ANR08616.1]; AOQ80_06005 [ANR09080.1]
GH18 (1): AOQ80_18730 [ANR11434.1]
GH18+CBM2 (1): AOQ80_02140 [ANR08386.1]
GH23 (1): AOQ80_08590 [ANR09562.1]
GH25 (3): AOQ80_17055 [ANR11110.1]; AOQ80_02625 [ANR08479.1]; AOQ80_13830 [ANR10516.1]
GH32 (1): AOQ80_04145 [ANR08731.1]
GH73 (1): AOQ80_09110 [ANR09650.1]
GH113 (1): AOQ80_16220 [ANR13270.1]
GH126 (1): AOQ80_26605 [ANR12916.1]
GH170 (3): AOQ80_04485 [ANR08797.1]; AOQ80_04310 [ANR08763.1]; AOQ80_04340 [ANR08769.1]
GHnc (1): AOQ80_09835 [ANR09782.1]
GT1 (2): AOQ80_13040 [ANR10369.1]; AOQ80_10380 [ANR09882.1]
GT2 (8): AOQ80_27690 [ANR13127.1]; AOQ80_06255 [ANR09127.1]; AOQ80_11295 [ANR10048.1]; AOQ80_27655 [ANR13120.1]; AOQ80_08560 (fragment) [ANR09557.1]; AOQ80_08155 [ANR09483.1]; AOQ80_06275 [ANR09131.1]; AOQ80_08530 (fragment) [ANR09553.1]
GT2+GT2 (6): AOQ80_02735 [ANR08500.1]; AOQ80_14855 [ANR10708.1]; AOQ80_17430 [ANR11182.1]; AOQ80_14840 [ANR10705.1]; AOQ80_14865 [ANR10709.1]; AOQ80_02715 [ANR13188.1]
GT4 (7): AOQ80_26885 [ANR12970.1]; AOQ80_24355 [ANR12512.1]; AOQ80_08160 [ANR09484.1]; AOQ80_26890 [ANR12971.1]; AOQ80_26870 (fragment) [ANR12967.1]; AOQ80_27620 [ANR13113.1]; AOQ80_07890 [ANR09432.1]
GT4+GT4 (1): AOQ80_26865 (fragment) [ANR12966.1]
GT5 (1): AOQ80_24870 [ANR13311.1]
GT26 (2): AOQ80_27615 [ANR13112.1]; AOQ80_14140 [ANR10573.1]
GT28 (3): AOQ80_02755 [ANR08504.1]; AOQ80_21765 [ANR12018.1]; AOQ80_19685 [ANR13283.1]
GT35 (1): AOQ80_24865 [ANR12610.1]
GT51 (6): AOQ80_05585 [ANR09001.1]; AOQ80_27385 [ANR13068.1]; AOQ80_02995 [ANR08534.1]; AOQ80_11625 [ANR10111.1]; AOQ80_07965 [ANR09447.1]; AOQ80_07480 [ANR09359.1]
GT119 (4): AOQ80_19690 [ANR11620.1]; AOQ80_20200 [ANR11718.1]; AOQ80_21285 [ANR11924.1]; AOQ80_06250 [ANR09126.1]
GT121 (1): AOQ80_08150 [ANR09482.1]
GTnc (2): AOQ80_17405 (fragment) [ANR11177.1]; AOQ80_08545 [ANR09555.1]
PLnc (1): AOQ80_26860 [ANR12965.1]
CE4 (9): AOQ80_09795 [ANR09775.1]; AOQ80_17890 [ANR11274.1]; AOQ80_19160 [ANR11517.1]; AOQ80_09860 [ANR09787.1]; AOQ80_26510 [ANR12897.1]; AOQ80_02335 [ANR08423.1]; AOQ80_00810 [ANR08170.1]; AOQ80_14480 [ANR10637.1]; AOQ80_09200 [ANR09666.1]
CE9 (1): AOQ80_20760 [ANR13290.1]
CE14 (1): AOQ80_07885 [ANR09431.1]
AA10 (1): AOQ80_13945 [ANR10537.1]
AA10+CBM5 (1): AOQ80_13775 [ANR10507.1]
CBM34+GH13 (1): AOQ80_20545 [ANR11783.1]
CBM41+CBM48+GH13 (1): AOQ80_13460 [ANR10446.1]
CBM48+GH13 (1): AOQ80_24885 [ANR12613.1]
CBM50 (4): AOQ80_07640 [ANR09387.1]; AOQ80_22815 [ANR12219.1]; AOQ80_22650 [ANR12187.1]; AOQ80_07605 [ANR09380.1]
CBM50+CBM50 (1): AOQ80_18910 [ANR11470.1]
CBM50+CBM50+GH18 (1): AOQ80_17840 [ANR11264.1]
CBM68+CBM48+GH13 (1): AOQ80_24055 [ANR12455.1]
CBM92 (1): AOQ80_16055 [ANR10927.1]